Glyoxylate cycle in Halobacillus dabanensis

Class: Carbohydrate metabolism. Proteins placed by automatic annotation (unreviewed entries).

Sub-pathway: (S)-malate from isocitrate
Step 2 of 2: malate synthase (EC 2.3.3.9). Genes: SAMN04487936_102114 (A0A1I3R8S2), glcB (SAMN04487936_104187, A0A1I3U6J7)
  glyoxylate + acetyl-CoA + H2O = (S)-malate + CoA + H(+) [RHEA:18181]
